Lipoprotein biosynthesis (diacylglyceryl transfer) in Bizionia argentinensis JUB59

Class: Protein modification. Proteins placed by automatic annotation (unreviewed entries).

Member: phosphatidylglycerol--prolipoprotein diacylglyceryl transferase (EC 2.5.1.145). Genes: lgt (BZARG_2601, G2ED59), lgt (BZARG_2520, G2EFN8)
  L-cysteinyl-[prolipoprotein] + a 1,2-diacyl-sn-glycero-3-phospho-(1'-sn-glycerol) = an S-1,2-diacyl-sn-glyceryl-L-cysteinyl-[prolipoprotein] + sn-glycerol 1-phosphate + H(+) [RHEA:56712]
